# Amino acid metabolism > degradation > aromatic amino acid > tyrosine

Organism: Cardamine hirsuta
Source: MapMan bin assignment (PLAZA 5.0)

Amino acid metabolism > degradation > aromatic amino acid > tyrosine > tyrosine aminotransferase (TAT) (9):
CARHR111180, CARHR111240, CARHR116810, CARHR216580, CARHR230960, CARHR230970, CARHR236180, CARHR236190, CARHR267100

Amino acid metabolism > degradation > aromatic amino acid > tyrosine > homogentisate dioxygenase (1):
CARHR267270

Amino acid metabolism > degradation > aromatic amino acid > tyrosine > maleylacetoacetate isomerase (2):
CARHR144970, CARHR215290

Amino acid metabolism > degradation > aromatic amino acid > tyrosine > fumarylacetoacetate hydrolase (FAH) (1):
CARHR012410

Identifier: 4.2.8.4
Parent bin: Amino acid metabolism > degradation > aromatic amino acid
Child terms with annotated genes: Amino acid metabolism > degradation > aromatic amino acid > tyrosine > tyrosine aminotransferase (TAT) (9); Amino acid metabolism > degradation > aromatic amino acid > tyrosine > homogentisate dioxygenase (1); Amino acid metabolism > degradation > aromatic amino acid > tyrosine > maleylacetoacetate isomerase (2); Amino acid metabolism > degradation > aromatic amino acid > tyrosine > fumarylacetoacetate hydrolase (FAH) (1)
